One subsystem of Corynebacterium-Pseudopelargi (paromita98/RECONSTRUCTION-OF-GENOME-SCALE-METABOLIC-MODEL), a genome-scale metabolic model of Corynebacterium pseudopelargi: 10 reactions and 1 gene.

1. quinone reductase, EC 1.6.5.2
   H+ + NADH + Menaquinone 7 -> NAD + mql7  (cytosol)
   Genes: NZ_CP033898_1_1859376_1857973

2. NADH:quinone oxidoreductase, EC 1.6.5.2
   H+ + NADH + Chinone -> NAD + Quinol  (cytosol)
   Genes: NZ_CP033898_1_1859376_1857973

3. quinone reductase, EC 1.6.5.2
   H+ + NADH + 2-Demethylmenaquinone 8 -> NAD + 2-Demethylmenaquinol 8  (cytosol)
   Genes: NZ_CP033898_1_1859376_1857973

4. quinone reductase, EC 1.6.5.2
   H+ + NADPH + Ubiquinone-8 -> NADP + Ubiquinol-8  (cytosol)
   Genes: NZ_CP033898_1_1859376_1857973

5. quinone reductase, EC 1.6.5.2
   H+ + NADPH + 2-Demethylmenaquinone 8 -> NADP + 2-Demethylmenaquinol 8  (cytosol)
   Genes: NZ_CP033898_1_1859376_1857973

6. quinone reductase, EC 1.6.5.2
   H+ + NADPH + Menaquinone6 -> NADP + Menaquinol6  (cytosol)
   Genes: NZ_CP033898_1_1859376_1857973

7. quinone reductase, EC 1.6.5.2
   H+ + NADPH + 2-demethylmenaquinone-6 -> NADP + 2-[(2E,6E,10E,14E,18E)-3,7,11,15,19,23-hexamethyltetracosa-2,6,10,14,18,22-hexaen-1-yl]naphthalene-1,4-diol  (cytosol)
   Genes: NZ_CP033898_1_1859376_1857973

8. quinone reductase, EC 1.6.5.2
   H+ + NADH + 2-demethylmenaquinone-6 -> NAD + 2-[(2E,6E,10E,14E,18E)-3,7,11,15,19,23-hexamethyltetracosa-2,6,10,14,18,22-hexaen-1-yl]naphthalene-1,4-diol  (cytosol)
   Genes: NZ_CP033898_1_1859376_1857973

9. quinone reductase, EC 1.6.5.2
   H+ + NADH + Menaquinone6 -> NAD + Menaquinol6  (cytosol)
   Genes: NZ_CP033898_1_1859376_1857973

10. quinone reductase, EC 1.6.5.2
   H+ + NADH + Ubiquinone-8 -> NAD + Ubiquinol-8  (cytosol)
   Genes: NZ_CP033898_1_1859376_1857973

Subsystem: MQL6-NADH-OXIDO